MapMan bin: Cellular respiration > glycolysis > cytosolic glycolysis > glyceraldehyde 3-phosphate dehydrogenase activities > NADP-dependent glyceraldehyde 3-phosphate dehydrogenase
Species: Lupinus albus
Database: MapMan bin assignment (PLAZA 5.0)
Identifier: 2.1.1.4.2
Parent bin: Cellular respiration > glycolysis > cytosolic glycolysis > glyceraldehyde 3-phosphate dehydrogenase activities

Genes assigned to this bin (2):
- Lalb_Chr07g0179771
- Lalb_Chr13g0300931
